MapMan bin: Protein modification > targeting peptide maturation > endomembrane system > signal peptidase (SPP)
Species: Cucumis sativus
Database: MapMan bin assignment (MapMan store resource 536)
Identifier: 18.11.1.4
Parent bin: Protein modification > targeting peptide maturation > endomembrane system

Genes assigned to this bin (5):
csav3_6g000590, csav3_3g047430, csav3_5g002720, csav3_3g017210, csav3_6g003030
